Organism: Dickeya fangzhongdai. Proteins placed by automatic annotation (unreviewed entries).

Sub-pathway: glycolate from 2-phosphoglycolate
Step 1 of 1: phosphoglycolate phosphatase (EC 3.1.3.18). Genes: CVE23_20500 (A0A2K8QRM7)
  2-phosphoglycolate + H2O = glycolate + phosphate [RHEA:14369]

Pathway: glycolate biosynthesis (organic acid metabolism) in Dickeya fangzhongdai.
